Vancomycin biosynthesis in Pseudonocardia broussonetiae

Class: Antibiotic biosynthesis. Proteins placed by automatic annotation (unreviewed entries).

Other members. Genes: HOP40_19505 (A0A6M6JI28), HOP40_19500 (A0A6M6JKN4)
